DTDP-L-rhamnose biosynthesis in Mycolicibacterium holsaticum

Class: Carbohydrate biosynthesis. Proteins placed by automatic annotation (unreviewed entries).

Member: dTDP-4-dehydrorhamnose 3,5-epimerase (EC 5.1.3.13). Genes: BHQ17_14785 (A0A1E3RT71)
  dTDP-4-dehydro-6-deoxy-alpha-D-glucose = dTDP-4-dehydro-beta-L-rhamnose [RHEA:16969]
Other members. Genes: BHQ17_28000 (A0A1E3R481), BHQ17_07805 (A0A1E3RYA0)
